DTTP biosynthesis in Acetohalobium arabaticum DSM 5501

Class: Pyrimidine metabolism. Proteins placed by automatic annotation (unreviewed entries).

Member: thymidylate synthase (FAD) (EC 2.1.1.148). Genes: thyX (Acear_0143, D9QTD0)
  dUMP + (6R)-5,10-methylene-5,6,7,8-tetrahydrofolate + NADPH + H(+) = dTMP + (6S)-5,6,7,8-tetrahydrofolate + NADP(+) [RHEA:29043]
